Pathway: Biotin metabolism - Amygdalobacter nucleatus
KEGG pathway anq00780
Organism: Amygdalobacter nucleatus (Prokaryotes > Bacteria > Clostridia > Amygdalobacter)
Derived from the reference map by orthology, which does not show that the pathway is active here.
Class: Metabolism > Metabolism of cofactors and vitamins

Reactions:
- 3-Ketoglutaryl-[acp] methyl ester => 3-Hydroxyglutaryl-[acp] methyl ester. 3-Ketoglutaryl-[acp] methyl ester + NADPH + H+ <=> 3-Hydroxyglutaryl-[acp] methyl ester + NADP+ (R10116, EC 1.1.1.100). Catalysed by 3-oxoacyl-[acyl-carrier protein] reductase: PYS63_03745.
- 3-Ketopimeloyl-[acp] methyl ester => 3-Hydroxypimeloyl-[acp] methyl ester. 3-Ketopimeloyl-[acp] methyl ester + NADPH + H+ <=> 3-Hydroxypimeloyl-[acp] methyl ester + NADP+ (R10120, EC 1.1.1.100). Catalysed by 3-oxoacyl-[acyl-carrier protein] reductase: PYS63_03745.
- Biotin => Biotinyl-5'-AMP. ATP + Biotin <=> Diphosphate + Biotinyl-5'-AMP (R01074, EC 6.3.4.15). Catalysed by BirA family transcriptional regulator, biotin operon repressor / biotin---[acetyl-CoA-carboxylase] ligase: PYS63_02010.
- Biotinyl-5'-AMP => Holo-[carboxylase]. Biotinyl-5'-AMP + Apo-[carboxylase] <=> AMP + Holo-[carboxylase] (R05145, EC 6.3.4.15). Catalysed by BirA family transcriptional regulator, biotin operon repressor / biotin---[acetyl-CoA-carboxylase] ligase: PYS63_02010.
